Pathway: Methane metabolism - Morococcus cerebrosus
KEGG pathway mcer00680
Organism: Morococcus cerebrosus (Prokaryotes > Bacteria > Betaproteobacteria > Morococcus)
The steps and any description are KEGG's general ones. This genome's genes are matched to them by orthology.
Class: Metabolism > Energy metabolism

Formaldehyde assimilation, serine pathway (module M00346, partly present)
Step 1: Glycine => L-Serine. 5,10-Methylenetetrahydrofolate + Glycine + H2O <=> Tetrahydrofolate + L-Serine (R00945, EC 2.1.2.1). Catalysed by glycine hydroxymethyltransferase: MON37_04370.
Step 2: L-Serine => Hydroxypyruvate. Reaction R00588. No gene is listed for this step.
Step 3: Hydroxypyruvate => D-Glycerate. D-Glycerate + NAD+ <=> Hydroxypyruvate + NADH + H+ (R01388, EC 1.1.1.29). Catalysed by glycerate dehydrogenase: MON37_11455.
Step 4: D-Glycerate => 2-Phospho-D-glycerate. Reaction R08572. No gene is listed for this step.
Step 5: 2-Phospho-D-glycerate <=> Phosphoenolpyruvate. 2-Phospho-D-glycerate <=> Phosphoenolpyruvate + H2O (R00658, EC 4.2.1.11). Catalysed by enolase 1/2/3: eno (MON37_04980).
Step 6: Phosphoenolpyruvate => Oxaloacetate. Orthophosphate + Oxaloacetate <=> H2O + Phosphoenolpyruvate + CO2 (R00345, EC 4.1.1.31). Catalysed by phosphoenolpyruvate carboxylase: ppc (MON37_01215).
Step 7: Oxaloacetate => (S)-Malate. (S)-Malate + NAD+ <=> Oxaloacetate + NADH + H+ (R00342, EC 1.1.1.37). Catalysed by malate dehydrogenase: MON37_04035.
Step 8: (S)-Malate => L-Malyl-CoA. Reaction R01256. No gene is listed for this step.
Step 9: L-Malyl-CoA => Glyoxylate. Reaction R00473. No gene is listed for this step.
Step 10: Glyoxylate => Glycine. Reaction R00588. No gene is listed for this step.

Serine biosynthesis, glycerate-3P => serine (module M00020, partly present)
Step 1: 3-Phospho-D-glycerate => 3-Phosphonooxypyruvate. Reaction R01513. No gene is listed for this step.
Step 2: 3-Phosphonooxypyruvate => O-Phospho-L-serine. O-Phospho-L-serine + 2-Oxoglutarate <=> 3-Phosphonooxypyruvate + L-Glutamate (R04173, EC 2.6.1.52). Catalysed by phosphoserine aminotransferase: serC (MON37_07470).
Step 3: O-Phospho-L-serine => L-Serine. O-Phospho-L-serine + H2O <=> L-Serine + Orthophosphate (R00582, EC 3.1.3.3). Catalysed by phosphoserine phosphatase: serB (MON37_08385).

Formaldehyde assimilation, xylulose monophosphate pathway (module M00344, partly present)
Step 1: Formaldehyde => Glycerone. Reaction R01440. No gene is listed for this step.
Step 2: Glycerone => Glycerone phosphate. Reaction R01011. No gene is listed for this step.
Step 3: Glycerone phosphate <=> D-Fructose 1,6-bisphosphate. D-Fructose 1,6-bisphosphate <=> Glycerone phosphate + D-Glyceraldehyde 3-phosphate (R01068, EC 4.1.2.13). Catalysed by fructose-bisphosphate aldolase, class II: fba (MON37_10770).
Step 4: D-Fructose 1,6-bisphosphate => D-Fructose 6-phosphate. D-Fructose 1,6-bisphosphate + H2O <=> D-Fructose 6-phosphate + Orthophosphate (R00762, EC 3.1.3.11). Catalysed by fructose-1,6-bisphosphatase I: MON37_06215.

Further reactions
* Acetate <=> Acetyl phosphate. ATP + Acetate <=> ADP + Acetyl phosphate (R00315, EC 2.7.2.1). Catalysed by acetate kinase: MON37_01300, MON37_03180.
* Acetyl phosphate <=> Acetyl-CoA. Acetyl-CoA + Orthophosphate <=> CoA + Acetyl phosphate (R00230, EC 2.3.1.8). Catalysed by phosphate acetyltransferase: pta (MON37_02740).
* (2R)-3-Sulfolactate => 3-Sulfopyruvate. (2R)-3-Sulfolactate + NAD+ <=> 3-Sulfopyruvate + NADH + H+ (R07136, EC 1.1.1.37). Catalysed by malate dehydrogenase: MON37_04035.
* L-Serine => 5,10-Methylenetetrahydromethanopterin. L-Serine + 5,6,7,8-Tetrahydromethanopterin <=> 5,10-Methylenetetrahydromethanopterin + Glycine + H2O (R09099, EC 2.1.2.1). Catalysed by glycine hydroxymethyltransferase: MON37_04370.
* 2-Phospho-D-glycerate <=> 3-Phospho-D-glycerate (R01518, EC 5.4.2.11). Catalysed by 2,3-bisphosphoglycerate-dependent phosphoglycerate mutase: MON37_02080.
* Pyruvate => Phosphoenolpyruvate. ATP + Pyruvate + H2O <=> AMP + Phosphoenolpyruvate + Orthophosphate (R00199, EC 2.7.9.2). Catalysed by pyruvate, water dikinase: MON37_04765, ppsA (MON37_05475).
* S-(Hydroxymethyl)glutathione => S-Formylglutathione. S-(Hydroxymethyl)glutathione + NAD+ <=> S-Formylglutathione + NADH + H+ (R06983, EC 1.1.1.284). Catalysed by S-(hydroxymethyl)glutathione dehydrogenase / alcohol dehydrogenase: MON37_03920.
* S-Formylglutathione => Formate. S-Formylglutathione + H2O <=> Formate + Glutathione (R00527, EC 3.1.2.12). Catalysed by S-formylglutathione hydrolase: fghA (MON37_03915), fghA (MON37_05460).
